One subsystem of EMBL GEMs Chlorobium limicola DSM 245, a genome-scale metabolic model of Chlorobium limicola DSM 245: 6 reactions and 5 genes.
The model file names no subsystems; reactions are grouped by the subsystem or pathway that their identifiers have in BiGG, VMH, KEGG or MetaCyc, so a group may be only a fragment of its pathway.

- Agmatine + H2O -> H+ + Ammonium + N-Carbamoylputrescine in the cytosol. Agmatine deaminase (EC 3.5.3.12), encoded by WP_012466629.1.
- 2 H+ + 2 H2O + N-Carbamoylputrescine -> Bicarbonate + Ammonium + Putrescine in the cytosol. N-carbamoylputrescine amidohydrolase, encoded by WP_012466631.1.
- CO2 + 5,10-Methylenetetrahydrofolate + NADH + Ammonium -> Glycine + NAD+ + 5,6,7,8-Tetrahydrofolate in the cytosol. GLYCL 2 (EC 2.1.2.10), encoded by WP_012465391.1.
- 2 H+ + 2 Nitric oxide + 2 Rubredoxin reduced -> H2O + Nitrous oxide + 2 Rubredoxin oxidized in the cytosol. Nitric oxide reductase (rubredoxin), encoded by WP_012464994.1 and WP_012465157.1.
- 3 Ubiquinol-8 [cytosol] + 2 H+ [periplasm] + Nitrite [periplasm] -> 3 Ubiquinone-8 [cytosol] + 2 H2O [periplasm] + Ammonium [periplasm]. Nitrite Reductase (Ubiquinole-8, periplasm), no gene assigned.
- 3 Menaquinol 8 [cytosol] + 2 H+ [periplasm] + Nitrite [periplasm] -> 3 Menaquinone 8 [cytosol] + 2 H2O [periplasm] + Ammonium [periplasm]. Nitrite Reductase (Menaquinole-8, periplasm), no gene assigned.

Genes: WP_012466629.1, WP_012466631.1, WP_012465391.1, WP_012464994.1, WP_012465157.1

Subsystem: Nitrogen metabolism